GDI1: predicted functional interactions
Reactome functional interaction network. Organism: Homo sapiens.

GDI1 has a predicted functional interaction (classifier score) with GDI2 (0.93), GNAI2 (0.91), HSPA1A (0.94), MAPT (0.91), RAB11A (0.92), RAB11B (0.92), RAB1B (0.92), RAB22A (0.89), RAB3B (0.92), RAB5B (0.92), RAB5C (0.92), RAB6B (0.93), RAB6C (0.96), RAB8B (0.94).